MapMan bin: Vesicle trafficking > post-Golgi trafficking > vesicle tethering > RAB-GTPase membrane association > RAB-GDI displacement factor (GDF) activities > A-class Rab-GDF protein
Species: Amborella trichopoda
Database: MapMan bin assignment (PLAZA 5.0)
Identifier: 22.3.4.4.3.1
Parent bin: Vesicle trafficking > post-Golgi trafficking > vesicle tethering > RAB-GTPase membrane association > RAB-GDI displacement factor (GDF) activities

Genes assigned to this bin (1):
- ATR0559G099
